Atrazine degradation - Streptomyces mirabilis
KEGG pathway smib00791
Organism: Streptomyces mirabilis (Prokaryotes > Bacteria > Actinomycetota > Streptomyces)
Genes are placed on KEGG's reference pathway by orthology. The organism may not use every step.
Only part of this genome's gene assignments is listed here.
Class: Metabolism > Xenobiotics biodegradation and metabolism

Reactions
Urea => CO2. Urea + H2O <=> CO2 + 2 Ammonia (R00131, EC 3.5.1.5). Catalysed by urease subunit beta: SMIR_34045; urease subunit gamma: SMIR_34040; urease subunit gamma/beta: ureA (SMIR_09935).
Urea-1-carboxylate => CO2. Urea-1-carboxylate + H2O <=> 2 CO2 + 2 Ammonia (R00005, EC 3.5.1.54). Catalysed by allophanate hydrolase: atzF (SMIR_31510).
Urea => HCO3-. Urea + 2 H2O <=> HCO3- + 2 Ammonia (R13420, EC 3.5.1.5). Catalysed by urease subunit beta: SMIR_34045; urease subunit gamma: SMIR_34040; urease subunit gamma/beta: ureA.
Carboxyguanidine + H2O <=> Urea-1-carboxylate + Ammonia (R13628, EC 3.5.1.140). Catalysed by carboxyguanidine deiminase: SMIR_31525; carboxyguanidine deiminase: SMIR_31520.
